Organism: Saccharum spontaneum
Source: MapMan bin assignment (PLAZA 5.0)

Component NQO6/PSST (4):
Sspon.03G0007570-1A, Sspon.03G0007570-2B, Sspon.03G0007570-3C, Sspon.03G0007570-4D

Component NQO9/TYKY (3):
Sspon.01G0028350-1A, Sspon.01G0029340-2D, Sspon.01G0029340-1A

MapMan bin: Cellular respiration > oxidative phosphorylation > NADH dehydrogenase complex > module Q (electron output)
Identifier: 2.4.1.2
Parent bin: Cellular respiration > oxidative phosphorylation > NADH dehydrogenase complex
Child terms with annotated genes: Cellular respiration > oxidative phosphorylation > NADH dehydrogenase complex > module Q (electron output) > component NQO6/PSST (4); Cellular respiration > oxidative phosphorylation > NADH dehydrogenase complex > module Q (electron output) > component NQO9/TYKY (3)
